MapMan bin: Cell division > mitochondrion/peroxisome binary fission > mitochondrion fission > regulatory protein (FRIENDLY)
Species: Marchantia polymorpha
Database: MapMan bin assignment (MapMan store resource 538)
Identifier: 13.6.5.2
Parent bin: Cell division > mitochondrion/peroxisome binary fission > mitochondrion fission

Genes assigned to this bin (1):
- mapoly0060s0041
